MapMan bin: Cytoskeleton organisation > microtubular network > microtubule Tubulin heterodimer formation > CCT-interacting tubulin folding cofactor (PLP3)
Species: Phyllostachys edulis
Database: MapMan bin assignment (PLAZA 5.0)
Identifier: 20.1.2.3
Parent bin: Cytoskeleton organisation > microtubular network > microtubule Tubulin heterodimer formation

Genes assigned to this bin (2):
- PH02Gene24576
- PH02Gene27285
